7,8-dihydroneopterin triphosphate biosynthesis in Aureibaculum marinum

Class: Cofactor biosynthesis. Proteins placed by automatic annotation (unreviewed entries).

Sub-pathway: 7,8-dihydroneopterin triphosphate from GTP
Step 1 of 1: GTP cyclohydrolase I (EC 3.5.4.16). Genes: folE (EGM88_05600, A0A3N4NR13), folE (EGM88_05355, A0A3N4P217)
  GTP + H2O = 7,8-dihydroneopterin 3'-triphosphate + formate + H(+) [RHEA:17473]
